S-adenosyl-L-methionine biosynthesis in Xylophilus rhododendri

Class: Amino-acid biosynthesis. Proteins placed by automatic annotation (unreviewed entries).

Sub-pathway: S-adenosyl-L-methionine from L-methionine
Step 1 of 1: methionine adenosyltransferase (EC 2.5.1.6). Genes: metK (GT347_09690, A0A857J5G2)
  L-methionine + ATP + H2O = S-adenosyl-L-methionine + phosphate + diphosphate [RHEA:21080]
